ecModel_batch (Yeast-Species-GEMs, ec_Kluyveromyces_marxianus_GEM): Meiosis - yeast
Organism: Kluyveromyces marxianus
5 reactions and 21 genes.

1. adenylate cyclase (r_0147), EC 4.6.1.1
   ATP => 3',5'-cyclic AMP + diphosphate  (cytoplasm)
   Genes: CYR1 [W0T7C4_KLUMD]

2. D-fructose transport (r_1134)
   D-fructose [extracellular] + H+ [extracellular] => D-fructose [cytoplasm] + H+ [cytoplasm]
   Genes: HXT15 [YDL245C] or HXT7 [YDR342C] or HXT6 [YDR343C] or HXT3 [YDR345C] or HXT13 [YEL069C] or HXT10 [YFL011W] or HXT4 [YHR092C] or HXT1 [YHR094C] or HXT5 [W0TFY3_KLUMD] or HXT8 [YJL214W] or HXT9 [YJL219W] or HXT16 [YJR158W] or HXT2 [YMR011W] or HXT17 [YNR072W] or HXT11 [YOL156W]

3. D-galactose transport (r_1135)
   D-galactose [extracellular] + H+ [extracellular] => D-galactose [cytoplasm] + H+ [cytoplasm]
   Genes: STL1 [W0TF87_KLUMD] or HXT10 [YFL011W] or HXT9 [YJL219W] or GAL2 [YLR081W] or HXT14 [W0TH43_KLUMD] or HXT11 [YOL156W]

4. D-mannose transport (r_1139)
   D-mannose [extracellular] + H+ [extracellular] => D-mannose [cytoplasm] + H+ [cytoplasm]
   Genes: HXT15 [YDL245C] or HXT7 [YDR342C] or HXT6 [YDR343C] or HXT3 [YDR345C] or HXT13 [YEL069C] or HXT10 [YFL011W] or HXT4 [YHR092C] or HXT1 [YHR094C] or HXT5 [W0TFY3_KLUMD] or HXT8 [YJL214W] or HXT9 [YJL219W] or HXT16 [YJR158W] or HXT2 [YMR011W] or HXT17 [YNR072W] or HXT11 [YOL156W]

5. glucose transport (r_1166)
   D-glucose [extracellular] => D-glucose [cytoplasm]
   Genes: HXT15 [YDL245C] or HXT7 [YDR342C] or HXT6 [YDR343C] or HXT3 [YDR345C] or STL1 [W0TF87_KLUMD] or HXT13 [YEL069C] or HXT10 [YFL011W] or HXT4 [YHR092C] or HXT1 [YHR094C] or HXT5 [W0TFY3_KLUMD] or HXT8 [YJL214W] or HXT9 [YJL219W] or HXT16 [YJR158W] or MPH3 [YJR160C] or GAL2 [YLR081W] or HXT2 [YMR011W] or HXT17 [YNR072W] or HXT11 [YOL156W] or CIN10 [W0T7K8_KLUMD]